A KEGG organism pathway
Organism: Vibrio atlanticus (Prokaryotes > Bacteria > other Gammaproteobacteria > Vibrio)
Genes are placed on KEGG's reference pathway by orthology. The organism may not use every step.

[Reactions]
  Succinate semialdehyde => Succinate. Succinate semialdehyde + NAD+ + H2O <=> Succinate + NADH + H+ (R00713, EC 1.2.1.16). Catalysed by succinate-semialdehyde dehydrogenase / glutarate-semialdehyde dehydrogenase: VS_II0267.
  Succinate semialdehyde => Succinate. Succinate semialdehyde + NADP+ + H2O <=> Succinate + NADPH + H+ (R00714, EC 1.2.1.16, 1.2.1.79). Catalysed by succinate-semialdehyde dehydrogenase / glutarate-semialdehyde dehydrogenase: VS_II0267.
  L-Glutamate <=> Ammonia + 2-Oxoglutarate. L-Glutamate + NAD+ + H2O <=> 2-Oxoglutarate + Ammonia + NADH + H+ (R00243, EC 1.4.1.2). Catalysed by glutamate dehydrogenase: VS_1421.
  L-Glutamate <=> Ammonia + 2-Oxoglutarate. L-Glutamate + NADP+ + H2O <=> 2-Oxoglutarate + Ammonia + NADPH + H+ (R00248, EC 1.4.1.13). Catalysed by glutamate synthase (NADPH) large chain: gltB (VS_0471), VS_0474; glutamate synthase (NADPH) small chain: VS_0470, VS_0473.
  L-Glutamine + 2-Oxoglutarate => L-Glutamate. 2 L-Glutamate + NADP+ <=> L-Glutamine + 2-Oxoglutarate + NADPH + H+ (R00114, EC 1.4.1.13). Catalysed by glutamate synthase (NADPH) large chain: gltB, VS_0474; glutamate synthase (NADPH) small chain: VS_0470, VS_0473.
  L-Glutamate => L-Glutamine. ATP + L-Glutamate + Ammonia <=> ADP + Orthophosphate + L-Glutamine (R00253, EC 6.3.1.2). Catalysed by glutamine synthetase: VS_0121.
  L-Glutamine => Ammonia + L-Glutamate. L-Glutamine + H2O <=> L-Glutamate + Ammonia (R00256, EC 3.5.1.2, 6.3.5.5). Catalysed by glutaminase: VS_2690; carbamoyl-phosphate synthase large subunit: VS_0462; carbamoyl-phosphate synthase small subunit: VS_0461.
  L-Glutamine => Carbamoyl phosphate. 2 ATP + L-Glutamine + HCO3- + H2O <=> 2 ADP + Orthophosphate + L-Glutamate + Carbamoyl phosphate (R00575, EC 6.3.5.5). Catalysed by carbamoyl-phosphate synthase large subunit: VS_0462; carbamoyl-phosphate synthase small subunit: VS_0461.
  L-Glutamine => D-Glucosamine 6-phosphate. L-Glutamine + D-Fructose 6-phosphate <=> L-Glutamate + D-Glucosamine 6-phosphate (R00768, EC 2.6.1.16). Catalysed by glutamine---fructose-6-phosphate transaminase (isomerizing): VS_0394.
  L-Glutamine => 5-Phosphoribosylamine. 5-Phosphoribosylamine + Diphosphate + L-Glutamate <=> L-Glutamine + 5-Phospho-alpha-D-ribose 1-diphosphate + H2O (R01072, EC 2.4.2.14). Catalysed by amidophosphoribosyltransferase: VS_0908.
  (S)-1-Pyrroline-5-carboxylate <=> L-Glutamate. (S)-1-Pyrroline-5-carboxylate + NAD+ + 2 H2O <=> L-Glutamate + NADH + H+ (R00707, EC 1.2.1.88). Catalysed by RHH-type transcriptional regulator, proline utilization regulon repressor / proline dehydrogenase / delta 1-pyrroline-5-carboxylate dehydrogenase: VS_II0019.
  (S)-1-Pyrroline-5-carboxylate <=> L-Glutamate. (S)-1-Pyrroline-5-carboxylate + NADP+ + 2 H2O <=> L-Glutamate + NADPH + H+ (R00708, EC 1.2.1.88). Catalysed by RHH-type transcriptional regulator, proline utilization regulon repressor / proline dehydrogenase / delta 1-pyrroline-5-carboxylate dehydrogenase: VS_II0019.
  L-Alanine <=> Pyruvate. L-Alanine + 2-Oxoglutarate <=> Pyruvate + L-Glutamate (R00258, EC 2.6.1.2). Catalysed by alanine-synthesizing transaminase: VS_2193.
  Pyruvate => L-Alanine. L-Alanine + NAD+ + H2O <=> Pyruvate + Ammonia + NADH + H+ (R00396, EC 1.4.1.1). Catalysed by alanine dehydrogenase: VS_2048.
  L-Alanine => Pyruvate. L-Alanine + Glyoxylate <=> Pyruvate + Glycine (R00369, EC 2.6.1.44). Catalysed by alanine-glyoxylate transaminase / serine-glyoxylate transaminase / serine-pyruvate transaminase: VS_0318.
  L-Aspartate <=> Oxaloacetate. L-Aspartate + 2-Oxoglutarate <=> Oxaloacetate + L-Glutamate (R00355, EC 2.6.1.1). Catalysed by aspartate aminotransferase: VS_II0715.
  L-Aspartate => Oxaloacetate. L-Aspartate + H2O + Oxygen <=> Oxaloacetate + Ammonia + Hydrogen peroxide (R00357, EC 1.4.3.16). Catalysed by L-aspartate oxidase: VS_2627.
  L-Asparagine => L-Aspartate. L-Asparagine + H2O <=> L-Aspartate + Ammonia (R00485, EC 3.5.1.1). Catalysed by L-asparaginase: VS_0936; L-asparaginase / beta-aspartyl-peptidase: VS_2845.
  L-Aspartate => Fumarate. L-Aspartate <=> Fumarate + Ammonia (R00490, EC 4.3.1.1). Catalysed by aspartate ammonia-lyase: VS_2921.
  L-Aspartate <=> D-Aspartate (R00491, EC 5.1.1.13). Catalysed by aspartate racemase: VS_II0630.
  L-Aspartate <=> L-Asparagine. ATP + L-Aspartate + L-Glutamine + H2O <=> AMP + Diphosphate + L-Asparagine + L-Glutamate (R00578, EC 6.3.5.4). Catalysed by asparagine synthase (glutamine-hydrolysing): VS_2264.
  L-Aspartate => N6-(1,2-Dicarboxyethyl)-AMP. GTP + IMP + L-Aspartate <=> GDP + Orthophosphate + N6-(1,2-Dicarboxyethyl)-AMP (R01135, EC 6.3.4.4). Catalysed by adenylosuccinate synthase: VS_0275, VS_1642.
  N6-(1,2-Dicarboxyethyl)-AMP => Fumarate. N6-(1,2-Dicarboxyethyl)-AMP <=> Fumarate + AMP (R01083, EC 4.3.2.2). Catalysed by adenylosuccinate lyase: VS_2034.
  L-Aspartate => N-Carbamoyl-L-aspartate. Carbamoyl phosphate + L-Aspartate <=> Orthophosphate + N-Carbamoyl-L-aspartate (R01397, EC 2.1.3.2). Catalysed by aspartate carbamoyltransferase catalytic subunit: VS_2740, VS_2927; aspartate carbamoyltransferase regulatory subunit: VS_2741, VS_2928.
  L-Aspartate => N-(L-Arginino)succinate. ATP + L-Citrulline + L-Aspartate <=> AMP + Diphosphate + N-(L-Arginino)succinate (R01954, EC 6.3.4.5). Catalysed by argininosuccinate synthase: VS_2886.
  N-(L-Arginino)succinate => Fumarate. N-(L-Arginino)succinate <=> Fumarate + L-Arginine (R01086, EC 4.3.2.1). Catalysed by argininosuccinate lyase / amino-acid N-acetyltransferase: VS_2885.

The pathway described above: Alanine, aspartate and glutamate metabolism - Vibrio atlanticus
KEGG pathway vsp00250
Class: Metabolism > Amino acid metabolism
